A KEGG organism pathway
Organism: Macadamia integrifolia (macadamia nut) (Eukaryotes > Plants > Eudicots > Protea family)
Projected from a reference pathway through KEGG orthologs, so not all of it need apply to this organism.

[Interactions and regulation (reference wiring, genes placed by orthology)]
  122066703 [FLS2]/122078594 [FLS2] indirectly activates 122080154 [MEKK1].
  122080154 [MEKK1] activates 122068656 [MKK2]/122084436 [MKK2] by phosphorylation.
  122068656 [MKK2]/122084436 [MKK2] activates 122066416 [MPK4]/122077595 [MPK4] by phosphorylation.
  122066416 [MPK4]/122077595 [MPK4] activates 122061350 [MKS1]/122070778 [MKS1]/122074841 [MKS1] by phosphorylation.
  122061350 [MKS1]/122070778 [MKS1]/122074841 [MKS1] activates 122067170 [WRKY33]/122088716 [WRKY33].
  The complex of 122080154 [MEKK1] + 122066703 [FLS2]/122078594 [FLS2] indirectly activates 122080154 [MEKK1].
  122071618 [MKK4_5]/122084522 [MKK4_5] activates 122080154 [MEKK1] and 122057882 [MPK3] group (122057882 [MPK3], 122086138 [MPK3], 122087220 [MPK3], 122087221 [MPK3], 122089216 [MPK6]) by phosphorylation.
  122057882 [MPK3] group activates 122062338 [VIP1]/122070493 [VIP1]/122078138 [VIP1] and 122070970 [ACS1_2_6] group (122070970 [ACS1_2_6], 122082565 [ACS1_2_6], 122082576 [ACS1_2_6], 122082639 [ACS1_2_6]) by phosphorylation.
  122057882 [MPK3] group indirectly activates 122061990 [WRKY22]/122082526 [WRKY22].
  122062338 [VIP1]/122070493 [VIP1]/122078138 [VIP1] induces expression of 122065009 [PR1] group (122065009 [PR1], 122066992 [PR1], 122078306 [PR1], 122083443 [PR1], 122086322 [PR1], 122087583 [PR1]).
  122081457 [OXI1] indirectly activates 122060886 [ndk]/122076020 [ndk]/122081468 [ndk], 122057882 [MPK3] group and 122062637 [ANP1]/122090466 [ANP1].
  122062637 [ANP1]/122090466 [ANP1] activates 122071618 [MKK4_5]/122084522 [MKK4_5] by phosphorylation.
  122060886 [ndk]/122076020 [ndk]/122081468 [ndk] activates 122057882 [MPK3] group by phosphorylation.
  122058308 [TMEM222] group (122058308 [TMEM222], 122061583 [TMEM222], 122061809 [TMEM222], 122079899 [TMEM222]) activates 122058612 [ETR] group (122058612 [ETR], 122064433 [ETR], 122077347 [ETR], 122080030 [ETR]).
  122058612 [ETR] group activates 122059977 [CTR1]/122071505 [CTR1].
  122059977 [CTR1]/122071505 [CTR1] indirectly inhibits 122057682 [EIN2]/122085796 [EIN2].
  122059977 [CTR1]/122071505 [CTR1] inhibits 122059092 [MKK9] group (122059092 [MKK9], 122059338 [MKK9], 122060200 [MKK9], 122064717 [MKK9], 122070618 [MKK9], 122093490 [MKK9], 122094295 [MKK9]) by phosphorylation.
  122059092 [MKK9] group activates 122057882 [MPK3] group by phosphorylation.
  122057882 [MPK3] group activates 122058226 [EIN3] group (122058226 [EIN3], 122062005 [EIN3], 122065683 [EIN3], 122065946 [EIN3], 122089290 [EIN3]) by phosphorylation.
  122058226 [EIN3] group induces expression of 122068468 [ERF1]/122090113 [ERF1]/122092086 [ERF1].
  122068468 [ERF1]/122090113 [ERF1]/122092086 [ERF1] induces expression of 122075992 [CHIB]/122083343 [CHIB].
  122061550 [MKK3] activates 122059688 [MPK1_2]/122072976 [MPK1_2]/122092125 [MPK1_2] by phosphorylation.
  122059688 [MPK1_2]/122072976 [MPK1_2]/122092125 [MPK1_2] indirectly induces expression of 122065009 [PR1] group.
  122061550 [MKK3] activates 122089216 [MPK6] by phosphorylation.
  122089216 [MPK6] inhibits 122084641 [MYC2]/122087342 [MYC2] by phosphorylation.
  122084641 [MYC2]/122087342 [MYC2] represses expression of 122075992 [CHIB]/122083343 [CHIB].
  122062952 [XRN4]/122091826 [XRN4] indirectly inhibits 122064443 [EBF1_2]/122069454 [EBF1_2].
  122064443 [EBF1_2]/122069454 [EBF1_2] inhibits 122058226 [EIN3] group by ubiquitination.
  122058707 [PYL] group (122058707 [PYL], 122061820 [PYL], 122065083 [PYL], 122069940 [PYL], 122072267 [PYL], 122072635 [PYL], 122080928 [PYL], 122087062 [PYL], 122088780 [PYL]) inhibits 122056949 [PP2C] group (122056949 [PP2C], 122065934 [PP2C], 122068655 [PP2C], 122069040 [PP2C], 122073066 [PP2C], 122081358 [PP2C], 122084480 [PP2C], 122087002 [PP2C]).
  122056949 [PP2C] group inhibits 122058064 [SNRK2] group (122058064 [SNRK2], 122058588 [SNRK2], 122064061 [SNRK2], 122072694 [SNRK2], 122072734 [SNRK2], 122073145 [SNRK2], 122082268 [SNRK2], 122084643 [SNRK2]) by dephosphorylation.
  122058064 [SNRK2] group indirectly activates 122060159 [MAPKKK17_18] group (122060159 [MAPKKK17_18], 122061277 [MAPKKK17_18], 122092636 [MAPKKK17_18], 122093087 [MAPKKK17_18], 122093610 [MAPKKK17_18], 122094215 [MAPKKK17_18], 122094412 [MAPKKK17_18]).
  122060159 [MAPKKK17_18] group activates 122061550 [MKK3].
  122068656 [MKK2]/122084436 [MKK2] activates 122066416 [MPK4]/122077595 [MPK4]/122089216 [MPK6] by phosphorylation.
  122062752 [CALM] group (122062752 [CALM], 122069723 [CALM], 122072197 [CALM], 122073943 [CALM], 122077590 [CALM], 122080311 [CALM], 122083252 [CALM], 122083335 [CALM], 122085470 [CALM], 122087411 [CALM], 122088119 [CALM], 122089083 [CALM], 122091954 [CALM]) activates 122079478 [MPK8]/122085364 [MPK8].
  122079478 [MPK8]/122085364 [MPK8] indirectly represses expression of 122059532 [RBOH] group (122059532 [RBOH], 122060546 [RBOH], 122073608 [RBOH], 122075389 [RBOH], 122075696 [RBOH], 122080703 [RBOH]).
  122059532 [RBOH] group indirectly induces expression of 122081457 [OXI1].
  122061550 [MKK3] activates 122079478 [MPK8]/122085364 [MPK8] by phosphorylation.
  122071558 [EPF1_2] group (122071558 [EPF1_2], 122073596 [EPF1_2], 122077440 [EPF1_2], 122090014 [EPF1_2], 122092684 [EPF1_2]) activates 122072032 [ER] group (122072032 [ER], 122082760 [ER], 122084355 [ER], 122087065 [ER]).
  122072032 [ER] group activates 122080900 [YDA]/122090571 [YDA].
  122080900 [YDA]/122090571 [YDA] activates 122071618 [MKK4_5]/122084522 [MKK4_5] by phosphorylation.
  122057882 [MPK3] group inhibits 122062105 [SPCH]/122081542 [SPCH] by phosphorylation.

[Genes]
  122066703: LRR receptor-like serine/threonine-protein kinase FLS2 isoform X1 [K13420; EC 2.7.11.1]
  122078594: LRR receptor-like serine/threonine-protein kinase FLS2 [K13420; EC 2.7.11.1]
  122080154: mitogen-activated protein kinase kinase kinase 1-like [K13414; EC 2.7.11.25]
  122068656: mitogen-activated protein kinase kinase 2-like isoform X1 [K20603; EC 2.7.12.2]
  122084436: mitogen-activated protein kinase kinase 2 [K20603; EC 2.7.12.2]
  122066416: mitogen-activated protein kinase homolog MMK2-like [K20600; EC 2.7.11.24]
  122077595: mitogen-activated protein kinase homolog MMK2 [K20600; EC 2.7.11.24]
  122061350: protein MKS1-like [K20725]
  122070778: VQ motif-containing protein 20-like [K20725]
  122074841: nuclear speckle RNA-binding protein B-like [K20725]
  122067170: LOW QUALITY PROTEIN: WRKY transcription factor WRKY24-like [K13424]
  122088716: WRKY transcription factor WRKY24-like [K13424]
  122071618: mitogen-activated protein kinase kinase 5-like [K13413; EC 2.7.12.2]
  122084522: mitogen-activated protein kinase kinase 5-like [K13413; EC 2.7.12.2]
  122057882: mitogen-activated protein kinase 3-like [K20536; EC 2.7.11.24]
  122086138: mitogen-activated protein kinase 3-like [K20536; EC 2.7.11.24]
  122087220: mitogen-activated protein kinase 3-like [K20536; EC 2.7.11.24]
  122087221: mitogen-activated protein kinase 3-like isoform X1 [K20536; EC 2.7.11.24]
  122089216: mitogen-activated protein kinase homolog MMK1 [K14512; EC 2.7.11.24]
  122062338: transcription factor VIP1-like [K20557]
  122070493: transcription factor VIP1-like [K20557]
  122078138: transcription factor VIP1-like [K20557]
  122065009: basic form of pathogenesis-related protein 1-like [K13449]
  122066992: pathogenesis-related protein 1B-like [K13449]
  122078306: pathogenesis-related protein 1-like [K13449]
  122083443: pathogenesis-related leaf protein 6-like [K13449]
  122086322: pathogenesis-related protein 1C-like [K13449]
  122087583: basic form of pathogenesis-related protein 1-like [K13449]
  122061990: WRKY transcription factor 22-like [K13425]
  122082526: WRKY transcription factor 22-like [K13425]
  122070970: 1-aminocyclopropane-1-carboxylate synthase-like [K20772; EC 4.4.1.14]
  122082565: 1-aminocyclopropane-1-carboxylate synthase-like isoform X1 [K20772; EC 4.4.1.14]
  122082576: 1-aminocyclopropane-1-carboxylate synthase-like [K20772; EC 4.4.1.14]
  122082639: 1-aminocyclopropane-1-carboxylate synthase-like [K20772; EC 4.4.1.14]
  122081457: serine/threonine-protein kinase OXI1-like [K20714; EC 2.7.11.1]
  122060886: LOW QUALITY PROTEIN: nucleoside diphosphate kinase 3-like [K00940; EC 2.7.4.6]
  122076020: nucleoside diphosphate kinase 2, chloroplastic isoform X1 [K00940; EC 2.7.4.6]
  122081468: nucleoside diphosphate kinase [K00940; EC 2.7.4.6]
  122062637: mitogen-activated protein kinase kinase kinase NPK1-like [K20606; EC 2.7.11.25]
  122090466: mitogen-activated protein kinase kinase kinase NPK1-like isoform X1 [K20606; EC 2.7.11.25]
  122061550: mitogen-activated protein kinase kinase 3 [K20607; EC 2.7.12.2]
  122059688: mitogen-activated protein kinase homolog NTF3-like [K20535; EC 2.7.11.24]
  122072976: mitogen-activated protein kinase homolog 1-like [K20535; EC 2.7.11.24]
  122092125: mitogen-activated protein kinase homolog NTF3 [K20535; EC 2.7.11.24]
  122058612: ethylene receptor-like isoform X1 [K14509; EC 2.7.13.-]
  122064433: protein EIN4-like [K14509; EC 2.7.13.-]
  122077347: protein EIN4-like [K14509; EC 2.7.13.-]
  122080030: ethylene receptor-like [K14509; EC 2.7.13.-]
  122059977: serine/threonine-protein kinase CTR1-like [K14510; EC 2.7.11.1]
  122071505: serine/threonine-protein kinase CTR1-like [K14510; EC 2.7.11.1]
  122058308: protein REVERSION-TO-ETHYLENE SENSITIVITY1-like [K20726]
  122061583: protein RTE1-HOMOLOG-like isoform X1 [K20726]
  122061809: protein REVERSION-TO-ETHYLENE SENSITIVITY1-like isoform X1 [K20726]
  122079899: protein RTE1-HOMOLOG-like isoform X1 [K20726]
  122058233: copper-transporting ATPase HMA4-like [K17686; EC 7.2.2.8]
  122071912: copper-transporting ATPase PAA1, chloroplastic [K17686; EC 7.2.2.8]
  122073526: copper-transporting ATPase RAN1-like [K17686; EC 7.2.2.8]
  122081249: probable copper-transporting ATPase HMA5 [K17686; EC 7.2.2.8]
  122083807: copper-transporting ATPase PAA2, chloroplastic isoform X1 [K17686; EC 7.2.2.8]
  122085537: probable copper-transporting ATPase HMA5 [K17686; EC 7.2.2.8]
  122059092: mitogen-activated protein kinase kinase 9-like [K20604; EC 2.7.12.2]
  122059338: mitogen-activated protein kinase kinase 9-like [K20604; EC 2.7.12.2]
  122060200: mitogen-activated protein kinase kinase 9-like [K20604; EC 2.7.12.2]
  122064717: mitogen-activated protein kinase kinase 9-like [K20604; EC 2.7.12.2]
  122070618: mitogen-activated protein kinase kinase 9-like [K20604; EC 2.7.12.2]
  122093490: mitogen-activated protein kinase kinase 9-like [K20604; EC 2.7.12.2]
  122094295: mitogen-activated protein kinase kinase 9-like [K20604; EC 2.7.12.2]
  122058226: protein ETHYLENE INSENSITIVE 3-like [K14514]
  122062005: ETHYLENE INSENSITIVE 3-like 3 protein [K14514]
  122065683: ETHYLENE INSENSITIVE 3-like 3 protein isoform X1 [K14514]
  122065946: protein ETHYLENE INSENSITIVE 3-like [K14514]
  122089290: protein ETHYLENE INSENSITIVE 3-like [K14514]
  122057682: ethylene-insensitive protein 2-like isoform X1 [K14513]
  122085796: LOW QUALITY PROTEIN: ethylene-insensitive protein 2-like [K14513]
  122064443: EIN3-binding F-box protein 1-like [K14515]
  122069454: EIN3-binding F-box protein 1-like [K14515]
  122062952: 5'-3' exoribonuclease 4-like isoform X1 [K20553; EC 3.1.13.-]
  122091826: 5'-3' exoribonuclease 4-like [K20553; EC 3.1.13.-]
  122068468: ethylene-response factor C3-like [K14516]
  122090113: ethylene-response factor C3-like [K14516]
  122092086: ethylene-response factor C3-like [K14516]
  122075992: basic endochitinase-like [K20547; EC 3.2.1.14]
  122083343: endochitinase-like [K20547; EC 3.2.1.14]
  122084641: transcription factor MYC2-like [K13422]
  122087342: transcription factor MYC2-like [K13422]
  122058707: abscisic acid receptor PYL12-like [K14496]
  122061820: abscisic acid receptor PYL3-like [K14496]
  122065083: abscisic acid receptor PYR1-like [K14496]
  122069940: abscisic acid receptor PYR1-like [K14496]
  122072267: abscisic acid receptor PYL2-like [K14496]
  122072635: abscisic acid receptor PYL2-like [K14496]
  122080928: abscisic acid receptor PYL8-like [K14496]
  122087062: abscisic acid receptor PYL4 [K14496]
  122088780: abscisic acid receptor PYL4-like [K14496]
  122056949: probable protein phosphatase 2C 24 [K14497; EC 3.1.3.16]
  122065934: probable protein phosphatase 2C 75 [K14497; EC 3.1.3.16]
  122068655: probable protein phosphatase 2C 6 [K14497; EC 3.1.3.16]
  122069040: protein phosphatase 2C 56-like [K14497; EC 3.1.3.16]
  122073066: protein phosphatase 2C 37-like [K14497; EC 3.1.3.16]
  122081358: protein phosphatase 2C 51-like isoform X1 [K14497; EC 3.1.3.16]
  122084480: protein phosphatase 2C 16-like [K14497; EC 3.1.3.16]
  122087002: probable protein phosphatase 2C 75 [K14497; EC 3.1.3.16]
  122058064: serine/threonine-protein kinase SRK2A-like isoform X1 [K14498; EC 2.7.11.1]
  122058588: serine/threonine-protein kinase SAPK2-like [K14498; EC 2.7.11.1]
  122064061: serine/threonine-protein kinase SAPK3-like [K14498; EC 2.7.11.1]
  122072694: serine/threonine-protein kinase SAPK3-like [K14498; EC 2.7.11.1]
  122072734: serine/threonine-protein kinase SAPK2-like [K14498; EC 2.7.11.1]
  122073145: serine/threonine-protein kinase SAPK10-like [K14498; EC 2.7.11.1]
  122082268: serine/threonine-protein kinase SRK2A-like [K14498; EC 2.7.11.1]
  122084643: serine/threonine-protein kinase SAPK10 [K14498; EC 2.7.11.1]
  122060159: mitogen-activated protein kinase kinase kinase 18-like [K20716]
  122061277: mitogen-activated protein kinase kinase kinase 17-like [K20716]
  122092636: mitogen-activated protein kinase kinase kinase 18-like [K20716]
  122093087: mitogen-activated protein kinase kinase kinase 18-like [K20716]
  122093610: mitogen-activated protein kinase kinase kinase 18-like [K20716]
  122094215: mitogen-activated protein kinase kinase kinase 18-like [K20716]
  122094412: mitogen-activated protein kinase kinase kinase 18-like [K20716]
  122064990: catalase [K03781; EC 1.11.1.6]
  122079418: catalase isozyme 1 [K03781; EC 1.11.1.6]
  122079478: mitogen-activated protein kinase 9-like [K20538; EC 2.7.11.24]
  122085364: mitogen-activated protein kinase 9-like [K20538; EC 2.7.11.24]
  122062752: calmodulin-2/4 isoform X1 [K02183]
  122069723: calmodulin [K02183]
  122072197: calmodulin-7 [K02183]
  122073943: probable calcium-binding protein CML45 [K02183]
  122077590: probable calcium-binding protein CML46 [K02183]
  122080311: probable calcium-binding protein CML46 [K02183]
  122083252: probable calcium-binding protein CML45 [K02183]
  122083335: probable calcium-binding protein CML45 [K02183]
  122085470: probable calcium-binding protein CML45 [K02183]
  122087411: probable calcium-binding protein CML45 [K02183]
  122088119: calcium-binding protein CP1-like [K02183]
  122089083: calmodulin-7 [K02183]
  122091954: calcium-binding protein CP1-like [K02183]
  122059532: respiratory burst oxidase homolog protein E [K13447; EC 1.6.3.-, 1.11.1.-]
  122060546: respiratory burst oxidase homolog protein A-like [K13447; EC 1.6.3.-, 1.11.1.-]
  122073608: respiratory burst oxidase homolog protein B-like [K13447; EC 1.6.3.-, 1.11.1.-]
  122075389: respiratory burst oxidase homolog protein C-like [K13447; EC 1.6.3.-, 1.11.1.-]
  122075696: respiratory burst oxidase homolog protein A-like [K13447; EC 1.6.3.-, 1.11.1.-]
  122080703: respiratory burst oxidase homolog protein A-like [K13447; EC 1.6.3.-, 1.11.1.-]
  122081387: respiratory burst oxidase homolog protein
  122071558: EPIDERMAL PATTERNING FACTOR-like protein 6 [K20729]
  122073596: protein EPIDERMAL PATTERNING FACTOR 2-like [K20729]
  122077440: uncharacterized protein LOC122077440 [K20729]
  122090014: protein EPIDERMAL PATTERNING FACTOR 2-like [K20729]
  122092684: protein EPIDERMAL PATTERNING FACTOR 1 [K20729]
  122072032: LRR receptor-like serine/threonine-protein kinase ERECTA isoform X1 [K20718; EC 2.7.11.1]
  122082760: LRR receptor-like serine/threonine-protein kinase ERL1 [K20718; EC 2.7.11.1]
  122084355: LRR receptor-like serine/threonine-protein kinase ERECTA [K20718; EC 2.7.11.1]
  122087065: LRR receptor-like serine/threonine-protein kinase ERL1 [K20718; EC 2.7.11.1]
  122080900: mitogen-activated protein kinase kinase kinase YODA-like isoform X1 [K20717; EC 2.7.11.25]
  122090571: mitogen-activated protein kinase kinase kinase YODA [K20717; EC 2.7.11.25]
  122062105: transcription factor SPEECHLESS-like [K20558]
  122081542: transcription factor SPEECHLESS-like [K20558]

Name of this pathway: MAPK signaling pathway - plant - Macadamia integrifolia (macadamia nut)
KEGG pathway ming04016
Class: Environmental Information Processing > Signal transduction
